Alternate Carbon Metabolism in Marinactinospora thermotolerans DSM 45154
Subsystem of EMBL GEMs Marinactinospora thermotolerans DSM 45154, a genome-scale metabolic model of Marinactinospora thermotolerans DSM 45154. It holds 89 reactions and 85 genes.
The model file names no subsystems; reactions are grouped by the subsystem or pathway that their identifiers have in BiGG, VMH, KEGG or MetaCyc, so a group may be only a fragment of its pathway.

reaction | equation | compartment | EC | gene rule | PMID
5DGLCNR: 5-dehydro-D-gluconate reductase | 5-Dehydro-D-gluconate + H+ + NADPH ⇌ D-Gluconate + NADP+ | cytosol | 1.1.1.69 | WP_078759600.1 or WP_078762482.1 | -
GNK: Gluconokinase | ATP + D-Gluconate → 6-Phospho-D-gluconate + ADP + H+ | cytosol | 2.7.1.12 | WP_078760335.1 or WP_078762912.1 | -
AB6PGH: Arbutin 6-phosphate glucohydrolase | Arbutin 6-phosphate + H2O → D-Glucose 6-phosphate + Hydroquinone | cytosol | 3.2.1.86 | WP_078763304.1 or WP_078763546.1 | -
PGMT: Phosphoglucomutase | D-Glucose 1-phosphate ⇌ D-Glucose 6-phosphate | cytosol | 5.4.2.5 | WP_078762822.1 | -
TRE6PS: Alpha,alpha-trehalose-phosphate synthase (UDP-forming) | D-Glucose 6-phosphate + UDPglucose → H+ + Alpha,alpha'-Trehalose 6-phosphate + UDP | cytosol | 2.4.1.15 | WP_078760943.1 | -
TRE6PH: Trehalose-6-phosphate hydrolase | H2O + Alpha,alpha'-Trehalose 6-phosphate → D-Glucose 6-phosphate + D-Glucose | cytosol | 3.2.1.93 | WP_078762703.1 | -
XYLI2: Xylose isomerase | D-Glucose ⇌ D-Fructose | cytosol | 5.3.1.5 | WP_078763458.1 | -
HEX7: Hexokinase (D-fructose:ATP) | ATP + D-Fructose → ADP + D-Fructose 6-phosphate + H+ | cytosol | 2.7.1.4 | WP_078760132.1 or WP_078760338.1 | -
F6PP: D-fructose 6-phosphate phosphatase | D-Fructose 6-phosphate + H2O → D-Fructose + Phosphate | cytosol | - | WP_078760778.1 | -
MAN6PI: Mannose-6-phosphate isomerase | D-Mannose 6-phosphate ⇌ D-Fructose 6-phosphate | cytosol | 5.3.1.8 | WP_078759713.1 or WP_078760961.1 or WP_078762909.1 | -
TRE6PP: Trehalose-phosphatase | H2O + Alpha,alpha'-Trehalose 6-phosphate → Phosphate + Trehalose | cytosol | 3.1.3.12 | WP_078760601.1 | -
MTI: Maltose trehalose isomerase | Trehalose ⇌ Maltose | cytosol | 5.4.99.16 | WP_078762702.1 or WP_078762835.1 | -
AMALT1: Amylomaltase (maltotriose) | Maltose + Maltotriose → D-Glucose + Maltotetraose | cytosol | 2.4.1.25 | WP_078763875.1 | -
AMALT2: Amylomaltase (maltotetraose) | Maltose + Maltotetraose → D-Glucose + Maltopentaose | cytosol | 2.4.1.25 | WP_078763875.1 | -
AMALT3: Amylomaltase (maltopentaose) | Maltose + Maltopentaose → D-Glucose + Maltohexaose | cytosol | 2.4.1.25 | WP_078763875.1 | -
AMALT4: Amylomaltase (maltohexaose) | Maltose + Maltohexaose → D-Glucose + Maltoheptaose | cytosol | 2.4.1.25 | WP_078763875.1 | -
MLTP1: Maltodextrin phosphorylase (maltopentaose) | Maltopentaose + Phosphate ⇌ D-Glucose 1-phosphate + Maltotetraose | cytosol | 2.4.1.1 | - | -
MLTG2: Maltodextrin glucosidase (maltotetraose) | H2O + Maltotetraose → D-Glucose + Maltotriose | cytosol | - | - | -
MLTG1: Maltodextrin glucosidase (maltotriose) | H2O + Maltotriose → D-Glucose + Maltose | cytosol | 3.2.1.20 | - | -
ACM6PH: N-acetylmuramate 6-phosphate hydrolase | N-acetylmuramate 6-phosphate + H2O → N-Acetyl-D-glucosamine 6-phosphate + D-Lactate | cytosol | 4.2.1.126 | WP_078762251.1 | -
AGDC: N-acetylglucosamine-6-phosphate deacetylase | N-Acetyl-D-glucosamine 6-phosphate + H2O → Acetate + D-Glucosamine 6-phosphate | cytosol | 3.5.1.25 | WP_078761573.1 | -
AMANAPEr: N-acetylmannosamine 6-phosphate epimerase | N-Acetyl-D-mannosamine 6-phosphate ⇌ N-Acetyl-D-glucosamine 6-phosphate | cytosol | 5.1.3.9 | - | -
ACNML: N-Acetylneuraminate lyase | N-Acetylneuraminate → N-Acetyl-D-mannosamine + Pyruvate | cytosol | 4.1.3.3 | WP_078759580.1 | -
AMANK: N-acetyl-D-mannosamine kinase | N-Acetyl-D-mannosamine + ATP → N-Acetyl-D-mannosamine 6-phosphate + ADP + H+ | cytosol | 2.7.1.60 | - | -
MCITL2: Methylisocitrate lyase | Methylisocitrate ⇌ Pyruvate + Succinate | cytosol | 4.1.3.30 | - | -
ALCD19: Alcohol dehydrogenase (glycerol) | D-Glyceraldehyde + H+ + NADH ⇌ Glycerol + NAD+ | cytosol | 1.1.1.72 | WP_078760768.1 | -
GLYCDx: Glycerol dehydrogenase | Glycerol + NAD+ → Dihydroxyacetone + H+ + NADH | cytosol | 1.1.1.6 | WP_078761854.1 | -
GLYK: Glycerol kinase | ATP + Glycerol → ADP + Glycerol 3-phosphate + H+ | cytosol | 2.7.1.30 | WP_078760464.1 | -
G3PT: Glycerol-3-phosphatase | Glycerol 3-phosphate + H2O → Glycerol + Phosphate | cytosol | 3.1.3.21 | WP_078760778.1 or WP_078761392.1 | -
ALDD19xr: Aldehyde dehydrogenase (phenylacetaldehyde, NAD) | H2O + NAD+ + Phenylacetaldehyde ⇌ 2 H+ + NADH + Phenylacetic acid | cytosol | 1.2.1.5 | WP_078761783.1 | -
PACCOAL: Phenylacetate-CoA ligase | ATP + CoA + Phenylacetic acid → AMP + Phenylacetyl-CoA + Diphosphate | cytosol | 6.2.1.30 | WP_078763907.1 | -
PACCOAE: Ring 1,2-phenylacetyl-CoA epoxidase (NADPH) | H+ + NADPH + O2 + Phenylacetyl-CoA → H2O + NADP+ + Ring 1,2-epoxyphenylacetyl-CoA | cytosol | - | - | -
REPHACCOAI: Ring 1,2-epoxyphenylacetyl-CoA isomerase (oxepin-CoA forming) | Ring 1,2-epoxyphenylacetyl-CoA ⇌ 2-oxepin-2(3H)-ylideneacetyl-CoA | cytosol | - | WP_078763330.1 | -
OXCOAHDH: Oxepin-CoA hydrolase/ 3-oxo-5,6-dehydrosuberyl-CoA semialdehyde dehydrogenase (NADP+) | 2-oxepin-2(3H)-ylideneacetyl-CoA + 2 H2O + NADP+ → 3-oxo-5,6-dehydrosuberyl-CoA + 2 H+ + NADPH | cytosol | - | - | -
OXDHCOAT: 3-oxo-5,6-dehydrosuberyl-CoA thiolase | 3-oxo-5,6-dehydrosuberyl-CoA + CoA → 2,3-dehydroadipyl-CoA + Acetyl-CoA | cytosol | 2.3.1.223 | WP_078760525.1 and WP_078763330.1 | -
DHACOAH: 2,3-dehydroadipyl-CoA hydratase | 2,3-dehydroadipyl-CoA + H2O ⇌ (3S)-3-Hydroxyadipyl-CoA | cytosol | 4.2.1.17 | WP_078762538.1 or WP_078764175.1 | -
HADPCOADH3: 3-hydroxyadipyl-CoA dehydrogenase (NAD+) | (3S)-3-Hydroxyadipyl-CoA + NAD+ ⇌ H+ + NADH + 3-Oxoadipyl-CoA | cytosol | 1.1.1.35 | WP_078760534.1 | -
ALDD3y: Aldehyde dehydrogenase (propanal, NADP) | H2O + NADP+ + Propanal → 2 H+ + NADPH + Propionate (n-C3:0) | cytosol | - | WP_078759475.1 | -
ACCOAL: Acetate-CoA ligase (ADP-forming) | ATP + CoA + Propionate (n-C3:0) → ADP + Phosphate + Propanoyl-CoA | cytosol | 6.2.1.13 | WP_078762130.1 | -
MCITS: 2-methylcitrate synthase | H2O + Oxaloacetate + Propanoyl-CoA → 2-Methylcitrate + CoA + H+ | cytosol | 2.3.3.5 | WP_078761023.1 | -
MCITD: 2-methylcitrate dehydratase | 2-Methylcitrate → Cis-2-Methylaconitate + H2O | cytosol | 4.2.1.79 | - | -
MICITDr: 2-methylisocitrate dehydratase | Cis-2-Methylaconitate + H2O ⇌ Methylisocitrate | cytosol | 4.2.1.99 | WP_078759843.1 | -
PTA2: Phosphate acetyltransferase | Phosphate + Propanoyl-CoA → CoA + Propanoyl phosphate | cytosol | 2.3.1.8 | - | -
PPAKr: Propionate kinase | ADP + Propanoyl phosphate ⇌ ATP + Propionate (n-C3:0) | cytosol | 2.7.2.15 | WP_078760601.1 or WP_078760963.1 | -
ALDD4: Aldehyde dehydrogenase (butanal, NAD) | Butanal + H2O + NAD+ → Butyrate (n-C4:0) + 2 H+ + NADH | cytosol | - | WP_078762120.1 | -
ALLTAMH: Allantoate amidohydrolase | Allantoate + 2 H+ + 2 H2O → CO2 + 2 Ammonium + (-)-Ureidoglycolate | cytosol | 3.5.3.9 | WP_078762397.1 | -
ARAI: L-arabinose isomerase | L-Arabinose ⇌ L-Ribulose | cytosol | 5.3.1.4 | WP_078760210.1 | -
RBK_L1: L-ribulokinase (L-ribulose) | ATP + L-Ribulose → ADP + H+ + L-Ribulose 5-phosphate | cytosol | 2.7.1.16 | WP_078760520.1 | -
RBP4E: L-ribulose-phosphate 4-epimerase | L-Ribulose 5-phosphate ⇌ D-Xylulose 5-phosphate | cytosol | 5.1.3.4 | WP_078760209.1 | -
ARGDr: Arginine deiminase | L-Arginine + H2O → L-Citrulline + Ammonium | cytosol | 3.5.3.6 | WP_078762585.1 | -
BGLA1: 6-phospho-beta-glucosidase | H2O + 6pgg c → D-Glucose 6-phosphate + D-Glucose | cytosol | - | WP_078763304.1 or WP_078763546.1 | -
CDGUNPD: 3,5-cyclic-nucleotide phosphodiesterase | H2O + Cyclic diguanosine monophosphate → H+ + 5-Phosphoguanylyl(3->5)guanosine | cytosol | - | WP_078762070.1 or WP_078762718.1 or WP_078762724.1 or WP_078762824.1 or WP_078764125.1 or WP_078764163.1 | -
CYTDH: Cytidine hydrolase | Cytidine + H2O → Cytosine + D-Ribose | cytosol | 3.2.2.8 | WP_078762581.1 or WP_078764130.1 | -
RBK: Ribokinase | ATP + D-Ribose → ADP + H+ + Alpha-D-Ribose 5-phosphate | cytosol | 2.7.1.15 | WP_078763135.1 or WP_078764182.1 | -
R5PP: Ribose 5-phosphate phosphatase | H2O + Alpha-D-Ribose 5-phosphate → Phosphate + D-Ribose | cytosol | - | WP_078760778.1 | -
DDGLK: 2-dehydro-3-deoxygluconokinase | 2-Dehydro-3-deoxy-D-gluconate + ATP → 2-Dehydro-3-deoxy-D-gluconate 6-phosphate + ADP + H+ | cytosol | 2.7.1.45 | WP_078760711.1 | -
DRBK: Deoxyribokinase | ATP + Deoxyribose → 2-Deoxy-D-ribose 5-phosphate + ADP + H+ | cytosol | 2.7.1.15 | WP_078763135.1 or WP_078764182.1 | -
DRPA: Deoxyribose-phosphate aldolase | 2-Deoxy-D-ribose 5-phosphate → Acetaldehyde + Glyceraldehyde 3-phosphate | cytosol | 4.1.2.4 | WP_078762343.1 | -
ALDD2x: Aldehyde dehydrogenase (acetaldehyde, NAD) | Acetaldehyde + H2O + NAD+ → Acetate + 2 H+ + NADH | cytosol | 1.2.1.5 | WP_078759475.1 or WP_078761009.1 or WP_078762120.1 | -
ALDD2y: Aldehyde dehydrogenase (acetaldehyde, NADP) | Acetaldehyde + H2O + NADP+ → Acetate + 2 H+ + NADPH | cytosol | 1.2.1.5 | WP_078759475.1 | -
PPM2: Phosphopentomutase 2 (deoxyribose) | 2-Deoxy-D-ribose 1-phosphate ⇌ 2-Deoxy-D-ribose 5-phosphate | cytosol | 5.4.2.7 | - | -
GALKr: Galactokinase | ATP + D-Galactose ⇌ ADP + Alpha-D-Galactose 1-phosphate + H+ | cytosol | 2.7.1.6 | WP_078761692.1 | -
GLCRD: Glucarate dehydratase | D-Glucarate → 5-Dehydro-4-deoxy-D-glucarate + H2O | cytosol | 4.2.1.40 | WP_078759544.1 | -
GLCRAL: 5-dehydro-4-deoxyglucarate aldolase | 5-Dehydro-4-deoxy-D-glucarate → 2-Hydroxy-3-oxopropanoate + Pyruvate | cytosol | 4.1.2.20 | - | -
HPYRI: Hydroxypyruvate isomerase | Hydroxypyruvate ⇌ 2-Hydroxy-3-oxopropanoate | cytosol | 5.3.1.22 | WP_078760186.1 | -
TRSARr: Tartronate semialdehyde reductase | 2-Hydroxy-3-oxopropanoate + H+ + NADH ⇌ (R)-Glycerate + NAD+ | cytosol | 1.1.1.60 | WP_078760187.1 | -
HPYRRx: Hydroxypyruvate reductase (NADH) | H+ + Hydroxypyruvate + NADH → (R)-Glycerate + NAD+ | cytosol | 1.1.1.81 | WP_078762148.1 | -
INOSR: Ketoinositol reductase | Myo-Inositol + NADP+ ⇌ H+ + NADPH + 2-Inosose | cytosol | - | WP_078763206.1 | -
LACZpp: B-galactosidase | H2O + Lactose → D-Galactose + D-Glucose | periplasm | 3.2.1.23 | - | -
LCADi: Lactaldehyde dehydrogenase | H2O + L-Lactaldehyde + NAD+ → 2 H+ + L-Lactate + NADH | cytosol | 1.2.1.22 | WP_078759475.1 or WP_078761864.1 or WP_078762120.1 | -
LCARS: Lacaldehyde reductase (S-propane-1,2-diol forming) | H+ + L-Lactaldehyde + NADH ⇌ (S)-Propane-1,2-diol + NAD+ | cytosol | 1.1.1.77 | - | -
MMM2: Methylmalonyl-CoA mutase | Succinyl-CoA → (R)-Methylmalonyl-CoA | cytosol | 5.4.99.2 | (WP_078760698.1 and WP_078760950.1) or (WP_078761425.1 and WP_078764248.1) | -
MME: Methylmalonyl-CoA epimerase | (R)-Methylmalonyl-CoA ⇌ (S)-Methylmalonyl-CoA | cytosol | 5.1.99.1 | WP_078761431.1 or WP_078763448.1 | -
MMCD: Methylmalonyl-CoA decarboxylase | H+ + (S)-Methylmalonyl-CoA → CO2 + Propanoyl-CoA | cytosol | 4.1.1.9 | - | -
PGLYCP: Phosphoglycolate phosphatase | 2-Phosphoglycolate + H2O → Glycolate + Phosphate | cytosol | 3.1.3.18 | WP_078761346.1 or WP_078762940.1 | -
GLYCTO2: Glycolate oxidase | Glycolate + Ubiquinone-8 → Glyoxylate + Ubiquinol-8 | cytosol | - | WP_078761395.1 | -
GLYCTO3: Glycolate oxidase | Glycolate + Menaquinone 8 → Glyoxylate + Menaquinol 8 | cytosol | - | WP_078761395.1 | -
GLYCTO4: Glycolate oxidase | 2-Demethylmenaquinone 8 + Glycolate → 2-Demethylmenaquinol 8 + Glyoxylate | cytosol | - | WP_078761395.1 | -
PMANM: Phosphomannomutase | D-Mannose 1-phosphate ⇌ D-Mannose 6-phosphate | cytosol | 5.4.2.8 | WP_078759713.1 or WP_078761616.1 or WP_078762116.1 or WP_078763285.1 | -
MN6PP: Mannose 6-phosphate phosphatase | H2O + D-Mannose 6-phosphate → D-Mannose + Phosphate | cytosol | - | WP_078760778.1 or WP_078762370.1 | -
HEX4: Hexokinase (D-mannose:ATP) | ATP + D-Mannose → ADP + H+ + D-Mannose 6-phosphate | cytosol | 2.7.1.7 | - | -
UDPG4E: UDPglucose 4-epimerase | UDPglucose ⇌ UDPgalactose | cytosol | 5.1.3.2 | WP_078759518.1 or WP_078759718.1 or WP_078760639.1 or WP_078761691.1 or WP_078764140.1 | -
URIH: Uridine hydrolase | H2O + Uridine → D-Ribose + Uracil | cytosol | 3.2.2.3 | WP_078762581.1 or WP_078764130.1 | -
VOR1b: 4-methyl-2-oxopentaoate dehydrogenase (ferredoxin) | 4-Methyl-2-oxopentanoate + CoA + Ferredoxin (oxidized form 4:2) ⇌ CO2 + H+ + Isovaleryl-CoA + Ferredoxin (reduced form 4:2) | cytosol | - | - | -
VOR3b: 3-methyl-2-oxopentanoate dehydrogenase (ferredoxin) | (S)-3-Methyl-2-oxopentanoate + CoA + Ferredoxin (oxidized form 4:2) ⇌ CO2 + H+ + 2-Methylbutanoyl-CoA + Ferredoxin (reduced form 4:2) | cytosol | - | - | -
XYLI1: Xylose isomerase | D-Xylose ⇌ D-Xylulose | cytosol | 5.3.1.5 | WP_078763458.1 | -
XYLK: Xylulokinase | ATP + D-Xylulose → ADP + H+ + D-Xylulose 5-phosphate | cytosol | 2.7.1.17 | WP_078761015.1 | -
FORCT: Formyl-CoA Transferase | Formyl-CoA + Oxalate ⇌ Formate + Oxalyl-CoA | cytosol | 2.8.3.16 | WP_078759467.1 | -
OXCDC: Oxalyl-CoA decarboxylase | H+ + Oxalyl-CoA → CO2 + Formyl-CoA | cytosol | 4.1.1.8 | - | -

Genes: WP_078759600.1, WP_078762482.1, WP_078763304.1, WP_078763546.1, WP_078762130.1, WP_078762251.1, WP_078759580.1, WP_078761573.1, WP_078760768.1, WP_078761783.1, WP_078759475.1, WP_078761009.1, WP_078762120.1, WP_078762397.1, WP_078763875.1, WP_078760210.1, WP_078762585.1, WP_078762070.1, WP_078762718.1, WP_078762724.1, WP_078762824.1, WP_078764125.1, WP_078764163.1, WP_078762581.1, WP_078764130.1, WP_078760711.1, WP_078762538.1, WP_078764175.1, WP_078763135.1, WP_078764182.1, WP_078762343.1, WP_078760778.1, WP_078759467.1, WP_078761392.1, WP_078761692.1, WP_078759544.1, WP_078761854.1, WP_078761395.1, WP_078760464.1, WP_078760335.1, WP_078762912.1, WP_078760534.1, WP_078760132.1, WP_078760338.1, WP_078760186.1, WP_078762148.1, WP_078763206.1, WP_078761864.1, WP_078759713.1, WP_078760961.1, WP_078762909.1, WP_078761023.1, WP_078759843.1, WP_078761431.1, WP_078763448.1, WP_078760698.1, WP_078760950.1, WP_078761425.1, WP_078764248.1, WP_078762370.1, WP_078762702.1, WP_078762835.1, WP_078760525.1, WP_078763330.1, WP_078763907.1, WP_078761346.1, WP_078762940.1, WP_078762822.1, WP_078761616.1, WP_078762116.1, WP_078763285.1, WP_078760601.1, WP_078760963.1, WP_078760520.1, WP_078760209.1, WP_078762703.1, WP_078760943.1, WP_078760187.1, WP_078759518.1, WP_078759718.1, WP_078760639.1, WP_078761691.1, WP_078764140.1, WP_078763458.1, WP_078761015.1